One subsystem of Path2Models BMID000000141114, a genome-scale metabolic model of Cyanothece sp. (strain PCC 7424): 12 reactions and 15 genes.
The model assigns no subsystems; reactions are grouped by the KEGG pathway of their KEGG reaction, so a group may be only a fragment of its pathway. Arrows are two-way because the pipeline did not curate directions.

1. ATP:FMN adenylyltransferase, EC 2.7.7.2
   H(+) + ATP + flavin mononucleotide <=> diphosphate(3-) + FAD  (intracellular)
   Genes: PCC7424_4028 or MetaCyc_GJP7_4074_MONOMER
   KEGG R00161

2. GTP 7,8-8,9-dihydrolase (diphosphate-forming), EC 3.5.4.25
   3 H2O + GTP <=> 2 H(+) + diphosphate(3-) + formate + 2,5-diamino-4-hydroxy-6-(5-phosphonatoribosylamino)pyrimidine(3-)  (intracellular)
   Genes: PCC7424_1963 or MetaCyc_GJP7_1985_MONOMER
   KEGG R00425

3. 2,5-Diamino-6-hydroxy-4-(5-phosphoribosylamino)-pyrimidine 2-aminohydrolase, EC 3.5.4.26
   H(+) + H2O + 2,5-diamino-4-hydroxy-6-(5-phosphonatoribosylamino)pyrimidine(3-) <=> NH4(+) + 5-amino-6-(5-phospho-D-ribosylamino)uracil  (intracellular)
   Genes: PCC7424_0498 or MetaCyc_GJP7_499_MONOMER
   KEGG R03459

4. 5-amino-6-(5-phosphoribitylamino)uracil:NADP+ 1'-oxidoreductase, EC 1.1.1.193
   H(+) + 5-amino-6-(5-phospho-D-ribosylamino)uracil + NADPH <=> 5-amino-6-(5-phospho-D-ribitylamino)uracil + NADP(+)  (intracellular)
   Genes: PCC7424_0498 or PCC7424_1576 or MetaCyc_GJP7_499_MONOMER
   KEGG R03458

5. R07280, EC 3.1.3.-
   5-amino-6-(D-ribitylamino)uracil + phosphate <=> 5-amino-6-(5-phospho-D-ribitylamino)uracil + H2O  (intracellular)
   KEGG R07280

6. FMNH2:NADP+ oxidoreductase, EC 1.5.1.-, 1.5.1.29, 1.5.1.38, 1.5.1.39
   2 H(+) + flavin mononucleotide + NADPH <=> FMNH2 + NADP(+)  (intracellular)
   Genes: MetaCyc_GJP7_3640_MONOMER
   KEGG R05706

7. FMNH2:NAD+ oxidoreductase, EC 1.5.1.-, 1.5.1.29, 1.5.1.39, 1.5.1.41, 1.5.1.42
   2 H(+) + NADH(2-) + flavin mononucleotide <=> FMNH2 + NAD(+)  (intracellular)
   Genes: MetaCyc_GJP7_2649_MONOMER or MetaCyc_GJP7_4696_MONOMER
   KEGG R05705

8. D-ribulose 5-phosphate formate-lyase (L-3,4-dihydroxybutan-2-one 4-phosphate-forming), EC 4.1.99.12
   H(+) + 1-deoxy-L-glycero-tetrulose 4-phosphate + formate <=> D-ribulose 5-phosphate(2-)  (intracellular)
   Genes: PCC7424_1963 or MetaCyc_GJP7_1985_MONOMER
   KEGG R07281

9. ATP:riboflavin 5'-phosphotransferase, EC 2.7.1.26
   H(+) + flavin mononucleotide + ADP <=> riboflavin + ATP  (intracellular)
   Genes: PCC7424_4028 or MetaCyc_GJP7_4074_MONOMER
   KEGG R00549

10. 6,7-Dimethyl-8-(1-D-ribityl)lumazine:6,7-dimethyl-8-(1-D-ribityl)lumazine 2,3-butanediyltransferase, EC 2.5.1.9
   H(+) + riboflavin + 5-amino-6-(D-ribitylamino)uracil <=> H(+) + 2 6,7-dimethyl-8-(1-D-ribityl)lumazine  (intracellular)
   Genes: PCC7424_0243 or PCC7424_3587 or MetaCyc_GJP7_244_MONOMER or MetaCyc_GJP7_3301_MONOMER
   KEGG R00066

11. 5-amino-6-(D-ribitylamino)uracil butanedionetransferase, EC 2.5.1.78, 2.5.1.9
   H(+) + 6,7-dimethyl-8-(1-D-ribityl)lumazine + 2 H2O + phosphate <=> H(+) + 1-deoxy-L-glycero-tetrulose 4-phosphate + 5-amino-6-(D-ribitylamino)uracil  (intracellular)
   Genes: PCC7424_3262 or MetaCyc_GJP7_3301_MONOMER
   KEGG R04457

12. CTP:riboflavin 5'-phosphotransferase, EC 2.7.1.161
   H(+) + CDP + flavin mononucleotide <=> riboflavin + CTP(3-)  (intracellular)
   Genes: PCC7424_4028
   KEGG R08574

Genes: PCC7424_1963, MetaCyc_GJP7_1985_MONOMER, PCC7424_4028, MetaCyc_GJP7_4074_MONOMER, PCC7424_0498, MetaCyc_GJP7_499_MONOMER, PCC7424_1576, PCC7424_3262, MetaCyc_GJP7_3301_MONOMER, PCC7424_0243, PCC7424_3587, MetaCyc_GJP7_244_MONOMER, MetaCyc_GJP7_2649_MONOMER, MetaCyc_GJP7_4696_MONOMER, MetaCyc_GJP7_3640_MONOMER

Subsystem: Riboflavin metabolism